One subsystem of Pcoprophilum (Penicillium-GEMs), a genome-scale metabolic model of Penicillium coprophilum: 3 reactions and 3 genes.
The model file names no subsystems; reactions are grouped by the subsystem or pathway that their identifiers have in BiGG, VMH, KEGG or MetaCyc, so a group may be only a fragment of its pathway.

- H2O + a 1-phosphatidyl-1D-myo-inositol 3-phosphate → an L-1-phosphatidyl-inositol + phosphate in the CCO-CYTOSOL. no name ENZRXN-17105, encoded by PENSP1T00000005910.
- H2O + a 1-phosphatidyl-1D-myo-inositol 4,5-bisphosphate → a 1-phosphatidyl-1D-myo-inositol 4-phosphate + phosphate in the CCO-CYTOSOL. no name ENZRXNT9-772, encoded by PENSP1T00000007090.
- a 1-phosphatidyl-1D-myo-inositol 4-phosphate + H2O → an L-1-phosphatidyl-inositol + phosphate in the CCO-CYTOSOL. no name ENZRXN-17113, encoded by PENSP1T00000005917.

Genes: PENSP1T00000005917, PENSP1T00000005910, PENSP1T00000007090

Subsystem: 3-phosphoinositide degradation